Threonine and Lysine Metabolism in Rhodopseudomonas palustris BAL398
Subsystem of EMBL GEMs Rhodopseudomonas palustris BAL398, a genome-scale metabolic model of Rhodopseudomonas palustris BAL398. It holds 13 reactions and 20 genes.
The model file names no subsystems; reactions are grouped by the subsystem or pathway that their identifiers have in BiGG, VMH, KEGG or MetaCyc, so a group may be only a fragment of its pathway.

- L-Aspartate + ATP ⇌ 4-Phospho-L-aspartate + ADP in the cytosol. Aspartate kinase (EC 2.7.2.4), encoded by WP_044406349.1.
- L-Aspartate 4-semialdehyde + NADP+ + Phosphate ⇌ 4-Phospho-L-aspartate + H+ + NADPH in the cytosol. Aspartate-semialdehyde dehydrogenase (EC 1.2.1.11), encoded by WP_044417260.1.
- L-Allo-threonine + NADP+ ⇌ L-2-Amino-3-oxobutanoate + H+ + NADPH in the cytosol. L-allo-threonine dehydrogenase (EC 1.1.1.381), encoded by WP_044414819.1.
- L-Homoserine + NADP+ ⇌ L-Aspartate 4-semialdehyde + H+ + NADPH in the cytosol. Homoserine dehydrogenase (NADPH) (EC 1.1.1.3), encoded by WP_044413066.1.
- L-Aspartate 4-semialdehyde + Pyruvate → 2,3-Dihydrodipicolinate + H+ + 2 H2O in the cytosol. Dihydrodipicolinate synthase, encoded by WP_044404810.1 or WP_044408216.1 or WP_044408868.1.
- 2,3-Dihydrodipicolinate + H+ + NADPH → NADP+ + 2,3,4,5-Tetrahydrodipicolinate in the cytosol. Dihydrodipicolinate reductase (NADPH) (EC 1.3.1.26), encoded by WP_044418832.1.
- H2O + Succinyl-CoA + 2,3,4,5-Tetrahydrodipicolinate → CoA + N-Succinyl-2-L-amino-6-oxoheptanedioate in the cytosol. Tetrahydrodipicolinate succinylase (EC 2.3.1.117), encoded by WP_044416919.1.
- 2-Oxoglutarate + N-Succinyl-LL-2,6-diaminoheptanedioate ⇌ L-Glutamate + N-Succinyl-2-L-amino-6-oxoheptanedioate in the cytosol. Succinyldiaminopimelate transaminase (EC 2.6.1.17), encoded by WP_044404023.1 or WP_044406090.1 or WP_044407590.1.
- ATP + L-Homoserine → ADP + H+ + O-Phospho-L-homoserine in the cytosol. Homoserine kinase (EC 2.7.1.39), encoded by WP_044409421.1.
- H2O + O-Phospho-L-homoserine → Phosphate + L-Threonine in the cytosol. Threonine synthase (EC 4.2.3.1), encoded by WP_044414850.1.
- H2O + N-Succinyl-LL-2,6-diaminoheptanedioate → LL-2,6-Diaminoheptanedioate + Succinate in the cytosol. Succinyl-diaminopimelate desuccinylase (EC 3.5.1.18), encoded by WP_044410804.1 or WP_044416917.1 or WP_044417765.1.
- LL-2,6-Diaminoheptanedioate ⇌ Meso-2,6-Diaminoheptanedioate in the cytosol. Diaminopimelate epimerase (EC 5.1.1.7), encoded by WP_044418608.1.
- Meso-2,6-Diaminoheptanedioate + H+ → CO2 + L-Lysine in the cytosol. Diaminopimelate decarboxylase (EC 4.1.1.20), encoded by WP_044415415.1 or WP_044418860.1.